Path2Models BMID000000141934: Chloroalkane and chloroalkene degradation
Organism: Candida tropicalis (strain ATCC MYA-3404 / T1)
5 reactions and 7 genes.
The model assigns no subsystems; reactions are grouped by the KEGG pathway of their KEGG reaction, so a group may be only a fragment of its pathway. Arrows are two-way because the pipeline did not curate directions.

1. trans-3-Chloro-2-propene-1-ol:NAD+ oxidoreductase, EC 1.1.1.1
   H(+) + NADH(2-) + trans-3-Chloroallyl aldehyde ⇌ 3-chloroprop-2-en-1-ol + NAD(+)  (intracellular)
   Genes: ADH5 or CTRG_01595 or CTRG_05197 or ADH2 or FDH3 or ADH1

2. cis-3-chloro-2-propene-1-ol:NAD+ oxidoreductase, EC 1.1.1.1
   H(+) + NADH(2-) + cis-3-Chloroallyl aldehyde ⇌ cis-3-chloroprop-2-en-1-ol + NAD(+)  (intracellular)
   Genes: ADH5 or CTRG_01595 or CTRG_05197 or ADH2 or FDH3 or ADH1

3. Chloroacetaldehyde:NAD+ oxidoreductase, EC 1.2.1.-, 1.2.1.3
   2 H(+) + NADH(2-) + chloroacetate ⇌ chloroacetaldehyde + H2O + NAD(+)  (intracellular)
   Genes: CTRG_01342

4. R05237, EC 1.2.1.3
   H2O + trans-3-Chloroallyl aldehyde ⇌ 2 H(+) + 3-chloroacrylate  (intracellular)
   Genes: CTRG_01342

5. R05238, EC 1.2.1.3
   H2O + cis-3-Chloroallyl aldehyde ⇌ 2 H(+) + cis-3-Chloroacrylic acid  (intracellular)
   Genes: CTRG_01342

Genes: ADH5, CTRG_01595, CTRG_05197, ADH2, FDH3, ADH1, CTRG_01342